L-tryptophan biosynthesis in [Clostridium] methylpentosum DSM 5476

Class: Amino-acid biosynthesis. Proteins placed by automatic annotation (unreviewed entries).

Sub-pathway: L-tryptophan from chorismate
Step 1 of 5: anthranilate synthase (EC 4.1.3.27). Genes: trpE (CLOSTMETH_00709, C0EA55)
  chorismate + L-glutamine = anthranilate + pyruvate + L-glutamate + H(+) [RHEA:21732]
Step 2 of 5: anthranilate phosphoribosyltransferase (EC 2.4.2.18). Genes: trpD (CLOSTMETH_00711, C0EA57)
  N-(5-phospho-beta-D-ribosyl)anthranilate + diphosphate = 5-phospho-alpha-D-ribose 1-diphosphate + anthranilate [RHEA:11768]
Step 3 of 5: phosphoribosylanthranilate isomerase (EC 5.3.1.24). Genes: trpF (CLOSTMETH_00713, C0EA59)
  N-(5-phospho-beta-D-ribosyl)anthranilate = 1-(2-carboxyphenylamino)-1-deoxy-D-ribulose 5-phosphate [RHEA:21540]
Step 4 of 5: indole-3-glycerol-phosphate synthase (EC 4.1.1.48). Genes: trpC (CLOSTMETH_00712, C0EA58)
  1-(2-carboxyphenylamino)-1-deoxy-D-ribulose 5-phosphate + H(+) = (1S,2R)-1-C-(indol-3-yl)glycerol 3-phosphate + CO2 + H2O [RHEA:23476]
Step 5 of 5: tryptophan synthase (EC 4.2.1.20). Genes: trpB (CLOSTMETH_00714, C0EA60), trpA (CLOSTMETH_00715, C0EA61), trpB (CLOSTMETH_03730, C0EIN5)
  (1S,2R)-1-C-(indol-3-yl)glycerol 3-phosphate + L-serine = D-glyceraldehyde 3-phosphate + L-tryptophan + H2O [RHEA:10532]
